L-histidine biosynthesis in Paenibacillus albiflavus

Class: Amino-acid biosynthesis. Proteins placed by automatic annotation (unreviewed entries).

Sub-pathway: L-histidine from 5-phospho-alpha-D-ribose 1-diphosphate
Step 1 of 9: ATP phosphoribosyltransferase (EC 2.4.2.17). Genes: hisG (E0485_21995, A0A4R4E2P5)
  1-(5-phospho-beta-D-ribosyl)-ATP + diphosphate = 5-phospho-alpha-D-ribose 1-diphosphate + ATP [RHEA:18473]
Step 3 of 9: phosphoribosyl-AMP cyclohydrolase (EC 3.5.4.19); phosphoribosyl-ATP diphosphatase (EC 3.6.1.31). Genes: hisI (E0485_15440, A0A4V2WNM1)
  1-(5-phospho-beta-D-ribosyl)-5'-AMP + H2O = 1-(5-phospho-beta-D-ribosyl)-5-[(5-phospho-beta-D-ribosylamino)methylideneamino]imidazole-4-carboxamide [RHEA:20049]
  1-(5-phospho-beta-D-ribosyl)-ATP + H2O = 1-(5-phospho-beta-D-ribosyl)-5'-AMP + diphosphate + H(+) [RHEA:22828]
Step 4 of 9: 1-(5-phosphoribosyl)-5-[(5-phosphoribosylamino)methylideneamino]imidazole-4-carboxamide isomerase (EC 5.3.1.16). Genes: hisA (E0485_15450, A0A4R4E894)
  1-(5-phospho-beta-D-ribosyl)-5-[(5-phospho-beta-D-ribosylamino)methylideneamino]imidazole-4-carboxamide = 5-[(5-phospho-1-deoxy-D-ribulos-1-ylimino)methylamino]-1-(5-phospho-beta-D-ribosyl)imidazole-4-carboxamide [RHEA:15469]
Step 5 of 9: imidazole glycerol-phosphate synthase (EC 4.3.2.10). Genes: hisF (E0485_15445, A0A4R4EAA9)
  5-[(5-phospho-1-deoxy-D-ribulos-1-ylimino)methylamino]-1-(5-phospho-beta-D-ribosyl)imidazole-4-carboxamide + L-glutamine = D-erythro-1-(imidazol-4-yl)glycerol 3-phosphate + 5-amino-1-(5-phospho-beta-D-ribosyl)imidazole-4-carboxamide + L-glutamate + H(+) [RHEA:24793]
Step 5 of 9: imidazole glycerol-phosphate synthase (EC 4.3.2.10); glutaminase (EC 3.5.1.2). Genes: hisH (E0485_22010, A0A4R4E0K5)
  5-[(5-phospho-1-deoxy-D-ribulos-1-ylimino)methylamino]-1-(5-phospho-beta-D-ribosyl)imidazole-4-carboxamide + L-glutamine = D-erythro-1-(imidazol-4-yl)glycerol 3-phosphate + 5-amino-1-(5-phospho-beta-D-ribosyl)imidazole-4-carboxamide + L-glutamate + H(+) [RHEA:24793]
  L-glutamine + H2O = L-glutamate + NH4(+) [RHEA:15889]
Step 6 of 9: imidazoleglycerol-phosphate dehydratase (EC 4.2.1.19). Genes: hisB (E0485_22005, A0A4V2WMT9)
  D-erythro-1-(imidazol-4-yl)glycerol 3-phosphate = 3-(imidazol-4-yl)-2-oxopropyl phosphate + H2O [RHEA:11040]
Step 7 of 9: histidinol-phosphate transaminase (EC 2.6.1.9). Genes: hisC (E0485_02710, A0A4R4ENL8)
  L-histidinol phosphate + 2-oxoglutarate = 3-(imidazol-4-yl)-2-oxopropyl phosphate + L-glutamate [RHEA:23744]
Step 8 of 9: histidinol-phosphatase (EC 3.1.3.15). Genes: E0485_15620 (A0A4R4E9V7), hisJ (E0485_15435, A0A4R4ECV4)
  L-histidinol phosphate + H2O = L-histidinol + phosphate [RHEA:14465]
Step 9 of 9: histidinol dehydrogenase (EC 1.1.1.23). Genes: hisD (E0485_22000, A0A4R4E4G4)
  L-histidinol + 2 NAD(+) + H2O = L-histidine + 2 NADH + 3 H(+) [RHEA:20641]

Not placed at a step:
Other members. Genes: hisZ (E0485_21990, A0A4R4E0I5)
